IMP biosynthesis via de novo pathway in Chromatocurvus halotolerans

Class: Purine metabolism. Proteins placed by automatic annotation (unreviewed entries).

Sub-pathway: IMP from 5-formamido-1-(5-phospho-D-ribosyl)imidazole-4-carboxamide
Step 1 of 1: IMP cyclohydrolase (EC 3.5.4.10); phosphoribosylaminoimidazolecarboxamide formyltransferase (EC 2.1.2.3). Genes: purH (EV688_12024, A0A4V2SAJ1)
  IMP + H2O = 5-formamido-1-(5-phospho-D-ribosyl)imidazole-4-carboxamide [RHEA:18445]
  (6R)-10-formyltetrahydrofolate + 5-amino-1-(5-phospho-beta-D-ribosyl)imidazole-4-carboxamide = 5-formamido-1-(5-phospho-D-ribosyl)imidazole-4-carboxamide + (6S)-5,6,7,8-tetrahydrofolate [RHEA:22192]

Sub-pathway: N(1)-(5-phospho-D-ribosyl)glycinamide from 5-phospho-alpha-D-ribose 1-diphosphate
Step 1 of 2: amidophosphoribosyltransferase (EC 2.4.2.14). Genes: purF (EV688_10797, A0A4R2KWN3)
  5-phospho-beta-D-ribosylamine + L-glutamate + diphosphate = 5-phospho-alpha-D-ribose 1-diphosphate + L-glutamine + H2O [RHEA:14905]
Step 2 of 2: phosphoribosylamine--glycine ligase (EC 6.3.4.13). Genes: purD (EV688_12023, A0A4R2KM92)
  5-phospho-beta-D-ribosylamine + glycine + ATP = N(1)-(5-phospho-beta-D-ribosyl)glycinamide + ADP + phosphate + H(+) [RHEA:17453]

Sub-pathway: N(2)-formyl-N(1)-(5-phospho-D-ribosyl)glycinamide from N(1)-(5-phospho-D-ribosyl)glycinamide (10-formyl THF route)
Step 1 of 1: phosphoribosylglycinamide formyltransferase 1 (EC 2.1.2.2). Genes: purN (EV688_106152, A0A4R2KP54)
  N(1)-(5-phospho-beta-D-ribosyl)glycinamide + (6R)-10-formyltetrahydrofolate = N(2)-formyl-N(1)-(5-phospho-beta-D-ribosyl)glycinamide + (6S)-5,6,7,8-tetrahydrofolate + H(+) [RHEA:15053]

Sub-pathway: N(2)-formyl-N(1)-(5-phospho-D-ribosyl)glycinamide from N(1)-(5-phospho-D-ribosyl)glycinamide (formate route)
Step 1 of 1: phosphoribosylglycinamide formyltransferase 2 (EC 6.3.1.21). Genes: purT (EV688_10850, A0A4R2KPJ5)
  N(1)-(5-phospho-beta-D-ribosyl)glycinamide + formate + ATP = N(2)-formyl-N(1)-(5-phospho-beta-D-ribosyl)glycinamide + ADP + phosphate + H(+) [RHEA:24829]

Sub-pathway: 5-amino-1-(5-phospho-D-ribosyl)imidazole from N(2)-formyl-N(1)-(5-phospho-D-ribosyl)glycinamide
Step 1 of 2: phosphoribosylformylglycinamidine synthase (EC 6.3.5.3). Genes: purL (EV688_101271, A0A4R2KWU0)
  N(2)-formyl-N(1)-(5-phospho-beta-D-ribosyl)glycinamide + L-glutamine + ATP + H2O = 2-formamido-N(1)-(5-O-phospho-beta-D-ribosyl)acetamidine + L-glutamate + ADP + phosphate + H(+) [RHEA:17129]
Step 2 of 2: phosphoribosylformylglycinamidine cyclo-ligase (EC 6.3.3.1). Genes: purM (EV688_106151, A0A4V2SBL2)
  2-formamido-N(1)-(5-O-phospho-beta-D-ribosyl)acetamidine + ATP = 5-amino-1-(5-phospho-beta-D-ribosyl)imidazole + ADP + phosphate + H(+) [RHEA:23032]

Sub-pathway: 5-amino-1-(5-phospho-D-ribosyl)imidazole-4-carboxylate from 5-amino-1-(5-phospho-D-ribosyl)imidazole (N5-CAIR route)
Step 1 of 2: 5-(carboxyamino)imidazole ribonucleotide synthase (EC 6.3.4.18). Genes: purK (EV688_101143, A0A4R2L6N9)
  5-amino-1-(5-phospho-beta-D-ribosyl)imidazole + hydrogencarbonate + ATP = 5-carboxyamino-1-(5-phospho-D-ribosyl)imidazole + ADP + phosphate + 2 H(+) [RHEA:19317]
Step 2 of 2: 5-(carboxyamino)imidazole ribonucleotide mutase (EC 5.4.99.18). Genes: purE (EV688_101144, A0A4R2L329)
  5-carboxyamino-1-(5-phospho-D-ribosyl)imidazole + H(+) = 5-amino-1-(5-phospho-D-ribosyl)imidazole-4-carboxylate [RHEA:13193]

Sub-pathway: 5-amino-1-(5-phospho-D-ribosyl)imidazole-4-carboxamide from 5-amino-1-(5-phospho-D-ribosyl)imidazole-4-carboxylate
Step 1 of 2: phosphoribosylaminoimidazolesuccinocarboxamide synthase (EC 6.3.2.6). Genes: purC (EV688_102203, A0A4R2L1X8)
  5-amino-1-(5-phospho-D-ribosyl)imidazole-4-carboxylate + L-aspartate + ATP = (2S)-2-[5-amino-1-(5-phospho-beta-D-ribosyl)imidazole-4-carboxamido]succinate + ADP + phosphate + 2 H(+) [RHEA:22628]
Step 2 of 2: adenylosuccinate lyase (EC 4.3.2.2). Genes: EV688_10180 (A0A4R2KZC2)
  N(6)-(1,2-dicarboxyethyl)-AMP = fumarate + AMP [RHEA:16853]
  (2S)-2-[5-amino-1-(5-phospho-beta-D-ribosyl)imidazole-4-carboxamido]succinate = 5-amino-1-(5-phospho-beta-D-ribosyl)imidazole-4-carboxamide + fumarate [RHEA:23920]
